Organism: Dianthus caryophyllus
Source: CarnationCyc enzyme list, placed on PMN pathways by enzyme name (computationally predicted pathway/genome database)

Steps:
1. H+ + H2O + cytidine => uridine + ammonium (EC 3.5.4.5)
   enzyme: cytidine deaminase, encoded by DCA28579
2. uridine + H2O => D-ribofuranose + uracil (EC 3.2.2.3)
   enzyme: uridine nucleosidase, encoded by DCA11086
3. 5-phospho-α-D-ribose 1-diphosphate + uracil => diphosphate + UMP (EC 2.4.2.9)
   enzyme: uracil phosphoribosyltransferase, encoded by DCA17673, DCA43617, DCA18823, DCA52065
4. uridine + ATP => H+ + UMP + ADP (EC 2.7.1.48)
   enzyme: uridine kinase, encoded by DCA17673, DCA43617, DCA61345, DCA52065, DCA46158, DCA33742
   follows step 1
5. cytidine + ATP => CMP + ADP + H+ (EC 2.7.1.48, 2.7.1.213)
   no enzyme is linked to this step in the database
6. ATP + UMP => ADP + UDP (EC 2.7.4.22, 2.7.4.14)
   enzyme: UMP kinase, encoded by DCA59690, DCA60143, DCA35841, DCA54348, DCA10823, DCA31674, DCA13157, DCA14640, DCA34401
7. ATP + UDP => ADP + UTP (EC 2.7.4.6)
   no enzyme is linked to this step in the database
8. ATP + UTP + L-glutamine + H2O => 2 H+ + ADP + phosphate + CTP + L-glutamate (EC 6.3.4.2)
   enzyme: CTP synthetase, encoded by DCA613, DCA26719, DCA26721, DCA44958, DCA10105, DCA9731, DCA42975, DCA49498
9. ATP + CMP <=> ADP + CDP (EC 2.7.4.14, 2.7.4.25)
   enzyme: CMP kinase, encoded by DCA35841, DCA54348, DCA10823, DCA31674, DCA13157, DCA34401
10. ATP + CDP => ADP + CTP (EC 2.7.4.6)
   no enzyme is linked to this step in the database

Genes (26): DCA28579, DCA11086, DCA17673, DCA43617, DCA18823, DCA52065, DCA61345, DCA46158, DCA33742, DCA59690, DCA60143, DCA35841, DCA54348, DCA10823, DCA31674, DCA13157, DCA14640, DCA34401, DCA613, DCA26719, DCA26721, DCA44958, DCA10105, DCA9731, DCA42975, DCA49498

The pathway described above is: superpathway of pyrimidine ribonucleosides salvage

Identifier: PWY-7196
Pathway class: Pyrimidine Nucleotide Salvage
Sub-pathways: CMP phosphorylation; UTP and CTP de novo biosynthesis; pyrimidine nucleobases salvage I; pyrimidine ribonucleosides salvage I; pyrimidine ribonucleosides salvage II
Linked pathways: cytidine -> transport
Evidence in the reference record: computational

Summary (from the reference record of this pathway):
General Background The essential ribonucleoside triphosphates (UTP and CTP) can be synthesized either de novo (see superpathway of pyrimidine ribonucleotides de novo biosynthesis) or by utilizing free pyrimidine bases (uracil and cytosine) or their nucleosides (uridine and cytidine) by importing them from the environment. Both free bases and nucleosides can be imported into the cell by specialized transporters [PMID 8982282, 22616996, 22857534]. On the other hand, nucleotides (which are phosphorylated) can not be imported due to their negative charge, and thus can not be salvaged from the environment. Salvage is very important for many types of organisms and cells. Studies with the plant Arabidopsis thaliana showed that uracil salvage is necessary for early development [PMID 19563437] and that uridine salvage plays a crucial role in photoassimilate allocation and partioning [PMID 21828290]. The inability to salvage uracil caused a light-dependent dramatic pale-green to albino phenotype, dwarfism and the inability to produce viable progeny in loss-of-function mutants [PMID 19563437]. In mammals it is generally accepted that only the liver and kidney maintain de novo pyrimidine and purine synthesis, and supply other tissues and organs, including the brain, with pyrimidine nucleosides (mainly uridine) and purine nucleosides and bases for nucleotide synthesis [PMID 11782482, 15772079, 16769123]. Any of the pyrimidine bases and pyrimidine nucleosides can in theory serve as a total source of pyrimidine for ribonucleoside triphosphates biosynthesis (and subsequently for deoxyribonucleoside triphosphates synthesis). It is well documented that yeast prefer to salvage nucleobases, while animals prefer the salvage of nucleosides. About This Pathway This superpathway combines multiple routes in which some organisms (including bacteria, yeast and plants) can salvage the pyrimidine ribonucleosides cytidine and uridine and convert them to the ribonucleotide UMP, which can serve as a precursor for the synthesis of all other pyrimidine nucleotides. Since most of the salvage enzymes have higher activity with uridine, most of the available cytidine is coverted to uridine by cytidine deaminase, EC 3.5.4.5, cytidine deaminase. Uridine is then converted to UMP in one of two routes. In the first route, this transformation is achieved in a single step by the enzyme uridine kinase (EC 2.7.1.48). In most organisms this enzyme is also active with cytidine, and thus can form CMP as well (although this has not been shown yet for the plant enzymes). In the second route, uridine is first hydrolyzed to the nucleobase uracil by uridine nucleosidase (EC 3.2.2.3), and the nucleobase is phosphoribosylated to UMP by the enzyme uracil phosphoribosyltransferase (EC 2.4.2.9). Mammals have not been included in this superpathway, since they do not have the enzyme uridine nucleosidase and thus can not convert uridine to uracil. They do utilize a nucleoside kinase-based pathway (see pyrimidine nucleobases salvage I).
